Pathway: Cysteine and methionine metabolism - Escherichia coli BL21(DE3)
KEGG pathway ebl00270
Organism: Escherichia coli BL21(DE3) (Prokaryotes > Bacteria > Enterobacteria > Escherichia)
Genes are placed on KEGG's reference pathway by orthology. The organism may not use every step.
Class: Metabolism > Amino acid metabolism

[Methionine biosynthesis, aspartate => homoserine => methionine (module M00017, complete in this genome)]
Step 1: L-Aspartate => 4-Phospho-L-aspartate. ATP + L-Aspartate <=> ADP + 4-Phospho-L-aspartate (R00480, EC 2.7.2.4). Catalysed by aspartate kinase: lysC (ECD_03896); bifunctional aspartokinase / homoserine dehydrogenase 1: thrA (ECD_00002); bifunctional aspartokinase / homoserine dehydrogenase 2: metL (ECD_03826).
Step 2: 4-Phospho-L-aspartate => L-Aspartate 4-semialdehyde. L-Aspartate 4-semialdehyde + Orthophosphate + NADP+ <=> 4-Phospho-L-aspartate + NADPH + H+ (R02291, EC 1.2.1.11). Catalysed by aspartate-semialdehyde dehydrogenase: asd (ECD_03285).
Step 3: L-Aspartate 4-semialdehyde <=> L-Homoserine. L-Homoserine + NAD+ <=> L-Aspartate 4-semialdehyde + NADH + H+ (R01773, EC 1.1.1.3). Catalysed by bifunctional aspartokinase / homoserine dehydrogenase 1: thrA; bifunctional aspartokinase / homoserine dehydrogenase 2: metL. Alternatively: L-Homoserine + NADP+ <=> L-Aspartate 4-semialdehyde + NADPH + H+ (R01775, EC 1.1.1.3). Catalysed by bifunctional aspartokinase / homoserine dehydrogenase 1: thrA; bifunctional aspartokinase / homoserine dehydrogenase 2: metL.
Step 4: L-Homoserine <=> O-Succinyl-L-homoserine. Succinyl-CoA + L-Homoserine <=> CoA + O-Succinyl-L-homoserine (R01777, EC 2.3.1.46). Catalysed by homoserine O-succinyltransferase/O-acetyltransferase: metA (ECD_03885).
Step 5: O-Succinyl-L-homoserine => L-Cystathionine. O-Succinyl-L-homoserine + L-Cysteine <=> L-Cystathionine + Succinate (R03260, EC 2.5.1.48). Catalysed by cystathionine gamma-synthase: metB (ECD_03825).
Step 6: From the product of step 3: L-Homoserine => O-Phospho-L-homoserine. ATP + L-Homoserine <=> ADP + O-Phospho-L-homoserine (R01771, EC 2.7.1.39). Catalysed by homoserine kinase: thrB (ECD_00003).
Step 7: O-Phospho-L-homoserine => L-Cystathionine. Reaction R13363. No gene is listed for this step.
Step 8: L-Cystathionine => L-Homocysteine. L-Cystathionine + H2O <=> L-Homocysteine + Ammonia + Pyruvate (R01286, EC 4.4.1.13). Catalysed by cysteine-S-conjugate beta-lyase: metC (ECD_02881); cysteine-S-conjugate beta-lyase: malY (ECD_01591).
Step 9: L-Homocysteine => L-Methionine. 5-Methyltetrahydrofolate + L-Homocysteine <=> Tetrahydrofolate + L-Methionine (R00946, EC 2.1.1.13). Catalysed by 5-methyltetrahydrofolate--homocysteine methyltransferase: metH (ECD_03891). Alternatively: 5-Methyltetrahydropteroyltri-L-glutamate + L-Homocysteine <=> Tetrahydropteroyltri-L-glutamate + L-Methionine (R04405, EC 2.1.1.14). Catalysed by 5-methyltetrahydropteroyltriglutamate--homocysteine methyltransferase: metE (ECD_03708).

[Cysteine biosynthesis, serine => cysteine (module M00021, complete in this genome)]
Step 1: L-Serine <=> O-Acetyl-L-serine. L-Serine + Acetyl-CoA <=> O-Acetyl-L-serine + CoA (R00586, EC 2.3.1.30). Catalysed by serine O-acetyltransferase: cysE (ECD_03465).
Step 2: O-Acetyl-L-serine + Hydrogen sulfide => L-Cysteine. O-Acetyl-L-serine + Hydrogen sulfide <=> L-Cysteine + Acetate (R00897, EC 2.5.1.47). Catalysed by cysteine synthase: cysK (ECD_02314).

[Cysteine biosynthesis, methionine => cysteine (module M00609, partly present)]
Step 1: L-Methionine => S-Adenosyl-L-methionine. Orthophosphate + Diphosphate + S-Adenosyl-L-methionine <=> ATP + L-Methionine + H2O (R00177, EC 2.5.1.6). Catalysed by S-adenosylmethionine synthetase: metK (ECD_02772).
Step 2: S-Adenosyl-L-methionine => S-Adenosyl-L-homocysteine. Reaction R10404. No gene is listed for this step.
Step 3: S-Adenosyl-L-homocysteine => S-Ribosyl-L-homocysteine. S-Adenosyl-L-homocysteine + H2O <=> S-Ribosyl-L-homocysteine + Adenine (R00194, EC 3.2.2.9). Catalysed by adenosylhomocysteine nucleosidase: mtn (ECD_00158).
Step 4: S-Ribosyl-L-homocysteine => L-Homocysteine. S-Ribosyl-L-homocysteine <=> (S)-4,5-Dihydroxypentane-2,3-dione + L-Homocysteine (R01291, EC 4.4.1.21). Catalysed by S-ribosylhomocysteine lyase: luxS (ECD_02542).
Step 5: L-Homocysteine => L-Cystathionine. Reaction R10305. No gene is listed for this step.
Step 6: L-Cystathionine <=> L-Cysteine. Reaction R01001. No gene is listed for this step.

[Further reactions]
* S-Adenosyl-L-methionine => S-Adenosylmethioninamine. S-Adenosyl-L-methionine + H+ <=> S-Adenosylmethioninamine + CO2 (R00178, EC 4.1.1.50). Catalysed by S-adenosylmethionine decarboxylase: speD (ECD_00119).
* S-Adenosylmethioninamine => 5'-Methylthioadenosine. S-Adenosylmethioninamine + Putrescine <=> 5'-Methylthioadenosine + Spermidine (R01920, EC 2.5.1.16). Catalysed by spermidine synthase: speE (ECD_00120).
* 5'-Methylthioadenosine => 5-Methylthio-D-ribose. 5'-Methylthioadenosine + H2O <=> Adenine + 5-Methylthio-D-ribose (R01401, EC 3.2.2.9). Catalysed by adenosylhomocysteine nucleosidase: mtn.
* 5'-Methylthioadenosine => S-Methyl-5-thio-D-ribose 1-phosphate. 5'-Methylthioadenosine + Orthophosphate <=> Adenine + S-Methyl-5-thio-D-ribose 1-phosphate (R01402, EC 2.4.2.28). Catalysed by purine-nucleoside/S-methyl-5'-thioadenosine phosphorylase / adenosine deaminase: yfiH (ECD_02483).
* 4-Methylthio-2-oxobutanoic acid => L-Methionine. 4-Methylthio-2-oxobutanoic acid + L-Glutamate <=> L-Methionine + 2-Oxoglutarate (R07396, EC 2.6.1.57). Catalysed by aromatic-amino-acid transaminase: tyrB (ECD_03926).
* L-Homoserine => O-Acetyl-L-homoserine. Acetyl-CoA + L-Homoserine <=> CoA + O-Acetyl-L-homoserine (R01776, EC 2.3.1.31). Catalysed by homoserine O-succinyltransferase/O-acetyltransferase: metA.
* O-Acetyl-L-homoserine => L-Homocysteine. O-Acetyl-L-homoserine + Thiosulfate + Thioredoxin + H+ <=> L-Homocysteine + Sulfite + Thioredoxin disulfide + Acetate (R02026). Catalysed by cystathionine gamma-synthase: metB.
* O-Acetyl-L-homoserine => L-Cystathionine. O-Acetyl-L-homoserine + L-Cysteine <=> L-Cystathionine + Acetate (R03217, EC 2.5.1.48). Catalysed by cystathionine gamma-synthase: metB.
* O-Succinyl-L-homoserine => 2-Oxobutanoate. O-Succinyl-L-homoserine + H2O <=> 2-Oxobutanoate + Succinate + Ammonia (R00999, EC 2.5.1.48). Catalysed by cystathionine gamma-synthase: metB.
* 2-Oxobutanoate <=> (S)-2-Aminobutanoate. (S)-2-Aminobutanoate + 2-Oxoglutarate <=> 2-Oxobutanoate + L-Glutamate (R10991, EC 2.6.1.42). Catalysed by branched-chain amino acid aminotransferase: ilvE (ECD_03648).
* (S)-2-Aminobutanoate => gamma-L-Glutamyl-L-2-aminobutyrate. ATP + L-Glutamate + (S)-2-Aminobutanoate <=> ADP + Orthophosphate + gamma-L-Glutamyl-L-2-aminobutyrate (R10993, EC 6.3.2.2). Catalysed by glutamate---cysteine ligase: gshA (ECD_02543).
* O-Succinyl-L-homoserine => L-Homocysteine. O-Succinyl-L-homoserine + Hydrogen sulfide <=> L-Homocysteine + Succinate (R01288, EC 2.5.1.48). Catalysed by cystathionine gamma-synthase: metB.
* L-Cysteine <=> Pyruvate. L-Cysteine + H2O <=> Hydrogen sulfide + Pyruvate + Ammonia (R00782, EC 4.4.1.13). Catalysed by cysteine-S-conjugate beta-lyase: metC; cysteine-S-conjugate beta-lyase: malY.
* 3-Sulfino-L-alanine => 3-Sulfinylpyruvate. 3-Sulfino-L-alanine + 2-Oxoglutarate <=> 3-Sulfinylpyruvate + L-Glutamate (R02619, EC 2.6.1.1). Catalysed by aspartate aminotransferase: aspC (ECD_00932).
* Mercaptopyruvate => Pyruvate. Mercaptopyruvate + Thioredoxin <=> Hydrogen sulfide + Pyruvate + Thioredoxin disulfide (R03105, EC 2.8.1.2). Catalysed by thiosulfate/3-mercaptopyruvate sulfurtransferase: sseA (ECD_02413).
* L-Cysteine <=> Mercaptopyruvate. L-Cysteine + 2-Oxoglutarate <=> Mercaptopyruvate + Glutamate (R00896, EC 2.6.1.1). Catalysed by aspartate aminotransferase: aspC.
* L-Cysteate <=> 3-Sulfopyruvate. L-Cysteate + 2-Oxoglutarate <=> 3-Sulfopyruvate + L-Glutamate (R02433, EC 2.6.1.1). Catalysed by aspartate aminotransferase: aspC.
* L-Cysteine <=> D-Cysteine (R00903, EC 5.1.1.10). Catalysed by amino-acid racemase: ygeA (ECD_02688).
* L-Cystine => Thiocysteine. L-Cystine + H2O <=> Pyruvate + Ammonia + Thiocysteine (R02408, EC 4.4.1.13). Catalysed by cysteine-S-conjugate beta-lyase: metC; cysteine-S-conjugate beta-lyase: malY.
* L-Serine => Dehydroalanine. L-Serine <=> Dehydroalanine + H2O (R00590, EC 4.3.1.17). Catalysed by L-serine dehydratase: sdaA (ECD_01784), sdaB (ECD_02642), tdcG (ECD_02979).
* O-Phospho-L-serine <=> 3-Phosphonooxypyruvate. O-Phospho-L-serine + 2-Oxoglutarate <=> 3-Phosphonooxypyruvate + L-Glutamate (R04173, EC 2.6.1.52). Catalysed by phosphoserine aminotransferase: serC (ECD_00911).
* 3-Phosphonooxypyruvate <=> 3-Phospho-D-glycerate. 3-Phospho-D-glycerate + NAD+ <=> 3-Phosphonooxypyruvate + NADH + H+ (R01513, EC 1.1.1.95). Catalysed by D-3-phosphoglycerate dehydrogenase / 2-oxoglutarate reductase: serA (ECD_02744).
* O-Phospho-L-serine => L-Cysteine. O-Phospho-L-serine + Hydrogen sulfide <=> L-Cysteine + Orthophosphate (R07274, EC 2.5.1.47). Catalysed by cysteine synthase: cysK.
* O-Acetyl-L-serine => S-Sulfo-L-cysteine. O-Acetyl-L-serine + Thiosulfate <=> S-Sulfo-L-cysteine + Acetate (R03132, EC 2.5.1.144). Catalysed by S-sulfo-L-cysteine synthase (O-acetyl-L-serine-dependent): cysM (ECD_02321).
* L-Methionine S-oxide => L-Methionine. L-Methionine + Thioredoxin disulfide + H2O <=> L-Methionine S-oxide + Thioredoxin (R02025, EC 1.8.4.14). Catalysed by L-methionine (R)-S-oxide reductase: msrC (ECD_01803).
* (2R)-3-Sulfolactate <=> 3-Sulfopyruvate. (2R)-3-Sulfolactate + NAD+ <=> 3-Sulfopyruvate + NADH + H+ (R07136, EC 1.1.1.37). Catalysed by malate dehydrogenase: mdh (ECD_03096).

[Modules complete in this genome]
* Cysteine biosynthesis, serine => cysteine (M00021)
* Methionine biosynthesis, aspartate => homoserine => methionine (M00017)
